Lipids in Mycobacterium parascrofulaceum ATCC BAA 614
Subsystem of EMBL GEMs Mycobacterium parascrofulaceum ATCC BAA 614, a genome-scale metabolic model of Mycobacterium parascrofulaceum ATCC BAA 614. It holds 5 reactions and 4 genes.
The model file names no subsystems; reactions are grouped by the subsystem or pathway that their identifiers have in BiGG, VMH, KEGG or MetaCyc, so a group may be only a fragment of its pathway.

1. Acetyl CoA C acyltransferase  decanoyl CoA (ACACT5r_1), EC 2.3.1.16
   Acetyl-CoA + Decanoyl CoA ⇌ 3-Oxododecanoyl-CoA + CoA  (cytosol)
   Genes: WP_040622446.1

2. Acetyl CoA C acyltransferase  dodecanoyl CoA (ACACT6r_1)
   Acetyl-CoA + Dodecanoyl CoA n C120CoA ⇌ 3-Oxotetradecanoyl-CoA + CoA  (cytosol)
   Genes: WP_040622446.1

3. Acyl CoA dehydrogenase  2 methylbutnoyl CoA (ACOAD20), EC 1.3.99.2
   O2 + 2 2-Methylbutanoyl-CoA → 2 H2O + 2 Trans-2-Methylbut-2-enoyl-CoA  (cytosol)
   Genes: WP_007169447.1 or WP_007170932.1

4. Acyl CoA dehydrogenase  decanoyl CoA (ACOAD4_1), EC 1.1.1, 1.3.99.3
   NAD+ + Decanoyl CoA ⇌ Trans-Dec-2-enoyl-CoA + H+ + NADH  (cytosol)
   Genes: WP_007168065.1

5. Acyl CoA dehydrogenase  dodecanoyl CoA (ACOAD5_1)
   NAD+ + Dodecanoyl CoA n C120CoA ⇌ H+ + NADH + Trans Dodec 2 enoyl CoA  (cytosol)
   Genes: WP_007168065.1

Genes: WP_040622446.1, WP_007169447.1, WP_007170932.1, WP_007168065.1